Riboflavin metabolism in Pusillimonas sp. T7-7
Subsystem of KBase model GCF_000209655.1, a genome-scale metabolic model of Pusillimonas sp. T7-7. It holds 9 reactions and 5 genes.
The model file names no subsystems; reactions are grouped by the subsystem or pathway that their identifiers have in BiGG, VMH, KEGG or MetaCyc, so a group may be only a fragment of its pathway.

1. D-ribulose 5-phosphate formate-lyase (L-3,4-dihydroxybutan-2-one 4-phosphate-forming) (rxn05040_c0), EC 4.1.99.12
   D-Ribulose5-phosphate -> Formate + H+ + 3-4-dihydroxy-2-butanone4-phosphate  (cytosol)
   Genes: PT7_RS17695 and PT7_RS07315

2. 5-amino-6-(D-ribitylamino)uracil butanedionetransferase (rxn03080_c0), EC 2.5.1.78
   4--1-D-Ribitylamino-5-aminouracil + 3-4-dihydroxy-2-butanone4-phosphate <-> 2 H2O + Phosphate + H+ + 6-7-Dimethyl-8--1-D-ribityllumazine  (cytosol)
   Genes: PT7_RS17700

3. 6,7-Dimethyl-8-(1-D-ribityl)lumazine:6,7-dimethyl-8-(1-D-ribityl)lumazine 2,3-butanediyltransferase (rxn00048_c0), EC 2.5.1.9
   H+ + 2 6-7-Dimethyl-8--1-D-ribityllumazine -> Riboflavin + 4--1-D-Ribitylamino-5-aminouracil  (cytosol)

4. ATP:riboflavin 5'-phosphotransferase (rxn00392_c0), EC 2.7.1.26
   ATP + Riboflavin <-> ADP + FMN + H+  (cytosol)
   Genes: PT7_RS03495

5. ATP:FMN adenylyltransferase (rxn00122_c0), EC 2.7.7.2
   ATP + FMN -> PPi + FAD  (cytosol)
   Genes: PT7_RS03495

6. GTP 7,8-8,9-dihydrolase (diphosphate-forming) (rxn00300_c0), EC 3.5.4.25
   3 H2O + GTP -> PPi + Formate + 3 H+ + 2,5-Diamino-6-(5'-phosphoribosylamino)-4-pyrimidineone  (cytosol)
   Genes: PT7_RS17695 and PT7_RS07315

7. 2,5-Diamino-6-hydroxy-4-(5-phosphoribosylamino)-pyrimidine 2-aminohydrolase (rxn02475_c0), EC 3.5.4.26
   H2O + H+ + 2,5-Diamino-6-(5'-phosphoribosylamino)-4-pyrimidineone -> NH3 + 5-Amino-6--5-phosphoribosylaminouracil  (cytosol)
   Genes: PT7_RS17255

8. 5-amino-6-(5-phosphoribitylamino)uracil:NADP+ 1'-oxidoreductase (rxn02474_c0), EC 1.1.1.193
   NADP + 5-Amino-6--5-phosphoribitylaminouracil <-> NADPH + H+ + 5-Amino-6--5-phosphoribosylaminouracil  (cytosol)
   Genes: PT7_RS17255

9. pyrimidine phosphatase (rxn05039_c0), EC 3.1.3.-, 3.1.3.104
   H2O + 5-Amino-6--5-phosphoribitylaminouracil -> Phosphate + 4--1-D-Ribitylamino-5-aminouracil  (cytosol)

Genes: PT7_RS17695, PT7_RS07315, PT7_RS03495, PT7_RS17700, PT7_RS17255